Organism: Helianthus annuus
Source: SunflowerCyc enzyme list, placed on PMN pathways by enzyme name (computationally predicted pathway/genome database)

Steps:
1. H+ + H2O + cytidine => uridine + ammonium (EC 3.5.4.5)
   enzyme: cytidine deaminase, encoded by HanXRQChr10g0319261, HanXRQChr03g0060791
2. uridine + H2O => D-ribofuranose + uracil (EC 3.2.2.3)
   enzyme: uridine nucleosidase, encoded by HanXRQChr06g0180191, HanXRQChr11g0351441

Genes (4): HanXRQChr10g0319261, HanXRQChr03g0060791, HanXRQChr06g0180191, HanXRQChr11g0351441

Pathway name: pyrimidine ribonucleosides salvage II

Identifier: PWY-6556
Pathway class: Pyrimidine Nucleotide Salvage; Pyrimidine Ribonucleoside Degradation
Part of: superpathway of pyrimidine ribonucleosides salvage
Evidence in the reference record: experimental

Summary (from the reference record of this pathway):
In plants, the pyrimidine nucleoside cytidine is first deaminated by cytidine deaminase to uridine [PMID 10024464, 10469156]. Uridine, also a pyrimidine nucleoside, is hydrolyzed by uridine nucleosidase to free the pyrimidine base uracil by removal of the sugar ribose group [PMID 19293370]. Both uracil and uridine can be scavenged to pyrimidine nucleotide via a salvage pathway. Alternatively, uracil can be further degraded to beta-alanine by releasing NH3 and CO2 in a three step reductive pathway (uracil degradation II (reductive)). Beta-alanine is a precursor of pentothenate and coenzyme A. In contrast, in E. coli and mammals, uridine is converted by uridine phosphorylase to the free uracil base and a phosphorylated ribose (pyrimidine ribonucleosides degradation I).
